Secondary metabolism > phenolics > flavonoid biosynthesis > chalcones > chalcone synthase activity
Zea mays, MapMan bin assignment (MapMan store resource 537)

Identifier: 9.2.2.2.1
Parent bin: Secondary metabolism > phenolics > flavonoid biosynthesis > chalcones
Child terms with annotated genes: Secondary metabolism > phenolics > flavonoid biosynthesis > chalcones > chalcone synthase activity > chalcone synthase (CHS) (2); Secondary metabolism > phenolics > flavonoid biosynthesis > chalcones > chalcone synthase activity > substrate(CHS) adaptor of regulatory SCF ubiquitin ligase (KFB-CHS) (1)

Secondary metabolism > phenolics > flavonoid biosynthesis > chalcones > chalcone synthase activity > chalcone synthase (CHS) (2):
LOC100274415, LOC100282642

Secondary metabolism > phenolics > flavonoid biosynthesis > chalcones > chalcone synthase activity > substrate(CHS) adaptor of regulatory SCF ubiquitin ligase (KFB-CHS) (1):
LOC100275866
